Polypeptide chain elongation in Epilithonimonas xixisoli

Class: Protein biosynthesis. Proteins placed by automatic annotation (unreviewed entries).

Other members. Genes: efp (B0I22_3215, A0A4R8I4A7)
